# Cell wall organisation > lignin > monolignol biosynthesis

Organism: Spirodela polyrhiza
Source: MapMan bin assignment (PLAZA 5.0)

Cell wall organisation > lignin > monolignol biosynthesis > hydroxycinnamoyl-CoA:quinate/shikimate O-hydroxycinnamoyltransferase (HCT) (2):
Spipo12G0048000 Spipo12G0047600

Cell wall organisation > lignin > monolignol biosynthesis > Cyt-P450 hydroxylase electron supply (2):
Spipo12G0054900, Spipo9G0029400

Cell wall organisation > lignin > monolignol biosynthesis > p-coumaroyl shikimate/quinate 3'-hydroxylase (C3'H) (1):
- Spipo6G0031900

Cell wall organisation > lignin > monolignol biosynthesis > caffeoyl shikimate esterase (CSE) (1):
- Spipo21G0007600

Cell wall organisation > lignin > monolignol biosynthesis > cinnamoyl-CoA reductase (CCR) (2):
Spipo0G0185100, Spipo11G0026200

Cell wall organisation > lignin > monolignol biosynthesis > ferulate 5-hydroxylase (F5H) (1):
- Spipo16G0010200

Cell wall organisation > lignin > monolignol biosynthesis > caffeic acid O-methyltransferase (COMT) (4):
- Spipo1G0077700
- Spipo1G0078000
- Spipo1G0078200
- Spipo1G0078100

Cell wall organisation > lignin > monolignol biosynthesis > cinnamyl-alcohol dehydrogenase (1):
Spipo12G0004300

Cell wall organisation > lignin > monolignol biosynthesis > Cyt-P450 hydroxylase scaffold protein (MSBP) (3):
- Spipo1G0035600
- Spipo26G0017400
- Spipo3G0019100

Identifier: 21.6.1
Parent bin: Cell wall organisation > lignin
Child terms with annotated genes: Cell wall organisation > lignin > monolignol biosynthesis > hydroxycinnamoyl-CoA:quinate/shikimate O-hydroxycinnamoyltransferase (HCT) (2); Cell wall organisation > lignin > monolignol biosynthesis > Cyt-P450 hydroxylase electron supply (2); Cell wall organisation > lignin > monolignol biosynthesis > p-coumaroyl shikimate/quinate 3'-hydroxylase (C3'H) (1); Cell wall organisation > lignin > monolignol biosynthesis > caffeoyl shikimate esterase (CSE) (1); Cell wall organisation > lignin > monolignol biosynthesis > cinnamoyl-CoA reductase (CCR) (2); Cell wall organisation > lignin > monolignol biosynthesis > ferulate 5-hydroxylase (F5H) (1); Cell wall organisation > lignin > monolignol biosynthesis > caffeic acid O-methyltransferase (COMT) (4); Cell wall organisation > lignin > monolignol biosynthesis > cinnamyl-alcohol dehydrogenase (1); Cell wall organisation > lignin > monolignol biosynthesis > Cyt-P450 hydroxylase scaffold protein (MSBP) (3)
